Organism: Rhodopirellula europaea 6C. Proteins placed by automatic annotation (unreviewed entries).

Sub-pathway: 3-deoxy-D-manno-octulosonate from D-ribulose 5-phosphate
Step 2 of 3: 3-deoxy-8-phosphooctulonate synthase (EC 2.5.1.55). Genes: kdsA (RE6C_04056, M2A568)
  D-arabinose 5-phosphate + phosphoenolpyruvate + H2O = 3-deoxy-alpha-D-manno-2-octulosonate-8-phosphate + phosphate [RHEA:14053]

Pathway: 3-deoxy-D-manno-octulosonate biosynthesis (carbohydrate biosynthesis) in Rhodopirellula europaea 6C.
